Organism: Arabidopsis thaliana
Source: MapMan bin assignment (MapMan store resource 532)

Genes assigned to this bin (3):
- CAT1 (catalase 1)
- CAT2
- CAT3

MapMan bin: Redox homeostasis > enzymatic reactive oxygen scavenging > catalase
Identifier: 10.2.2
Parent bin: Redox homeostasis > enzymatic reactive oxygen scavenging
